One subsystem of EMBL GEMs Clostridium populeti 743A, a genome-scale metabolic model of Clostridium populeti 743A: 3 reactions and 3 genes.
The model file names no subsystems; reactions are grouped by the subsystem or pathway that their identifiers have in BiGG, VMH, KEGG or MetaCyc, so a group may be only a fragment of its pathway.

1. Acyl-CoA dehydrogenase (butanoyl-CoA), EC 1.3.99.2
   Crotonoyl-CoA + H+ + NADH => Butanoyl-CoA + NAD+  (cytosol)
   Genes: WP_092560100.1

2. Acyl-CoA dehydrogenase (hexanoyl-CoA), EC 1.3.1.44
   H+ + Trans-Hex-2-enoyl-CoA + NADH => Hexanoyl-CoA (n-C6:0CoA) + NAD+  (cytosol)
   Genes: WP_092560100.1

3. Fatty acid  CoA ligase  tetradecanoate
   ATP + CoA + Tetradecanoate (n-C14:0) => AMP + Diphosphate + Tetradecanoyl-CoA (n-C14:0CoA)  (cytosol)
   Genes: WP_092558869.1 or WP_092559897.1

Genes: WP_092560100.1, WP_092558869.1, WP_092559897.1

Subsystem: Fatty Acid Degradation